Methylglyoxal Metabolism in Acidaminococcus timonensis Marseille P2764
Subsystem of EMBL GEMs Acidaminococcus timonensis Marseille P2764, a genome-scale metabolic model of Acidaminococcus timonensis Marseille P2764. It holds 6 reactions and 3 genes.
The model file names no subsystems; reactions are grouped by the subsystem or pathway that their identifiers have in BiGG, VMH, KEGG or MetaCyc, so a group may be only a fragment of its pathway.

1. Methylglyoxal synthase (MGSA), EC 4.2.3.3
   Dihydroxyacetone phosphate => Methylglyoxal + Phosphate  (cytosol)
   Genes: none (spontaneous)

2. Aldose reductase (methylglyoxal) (ALR2), EC 1.1.1.-
   H+ + Methylglyoxal + Nicotinamide adenine dinucleotide phosphate - reduced => Acetol + Nicotinamide adenine dinucleotide phosphate  (cytosol)

3. D-Lactaldehyde:NAD+ 1-oxidoreductase (LALDO2x), EC 1.1.1.79
   H+ + Methylglyoxal + Nicotinamide adenine dinucleotide - reduced => D-Lactaldehyde + Nicotinamide adenine dinucleotide  (cytosol)
   Genes: BQ5462_RS07510 [WP_071142738_1]

4. Lacaldehyde reductase (R-propane-1,2-diol forming) (LCARR), EC 1.1.1.77
   H+ + D-Lactaldehyde + Nicotinamide adenine dinucleotide - reduced <=> (R)-Propane-1,2-diol + Nicotinamide adenine dinucleotide  (cytosol)

5. Lactoylglutathione lyase (LGTHL), EC 4.4.1.5
   Reduced glutathione + Methylglyoxal => (R)-S-Lactoylglutathione  (cytosol)
   Genes: BQ5462_RS05265 [WP_071142356_1]

6. Hydroxyacylglutathione hydrolase (GLYOX), EC 3.1.2.6
   H2O + (R)-S-Lactoylglutathione => Reduced glutathione + H+ + D-Lactate  (cytosol)
   Genes: BQ5462_RS10005 [WP_071143160_1]